Pathway: Valine, leucine and isoleucine degradation - Sphingobacterium zhuxiongii
KEGG pathway sphe00280
Organism: Sphingobacterium zhuxiongii (Prokaryotes > Bacteria > Bacteroidota > Sphingobacterium)
The steps and any description are KEGG's general ones. This genome's genes are matched to them by orthology.
Class: Metabolism > Amino acid metabolism

Reactions:
* L-Leucine <=> 4-Methyl-2-oxopentanoate. L-Leucine + 2-Oxoglutarate <=> 4-Methyl-2-oxopentanoate + L-Glutamate (R01090, EC 2.6.1.42). Catalysed by branched-chain amino acid aminotransferase: GFH32_02625, GFH32_08505, GFH32_14815.
* Enzyme N6-(dihydrolipoyl)lysine => Enzyme N6-(lipoyl)lysine. Enzyme N6-(dihydrolipoyl)lysine + NAD+ <=> Enzyme N6-(lipoyl)lysine + NADH + H+ (R07618, EC 1.8.1.4). Catalysed by dihydrolipoyl dehydrogenase: lpdA (GFH32_02860), lpdA (GFH32_02875).
* 3-Methylcrotonyl-CoA => 3-Methylglutaconyl-CoA. ATP + 3-Methylcrotonyl-CoA + HCO3- <=> ADP + Orthophosphate + 3-Methylglutaconyl-CoA (R04138, EC 6.4.1.4). Catalysed by 3-methylcrotonyl-CoA carboxylase beta subunit: GFH32_18135.
* (S)-3-Hydroxy-3-methylglutaryl-CoA => Acetoacetate. (S)-3-Hydroxy-3-methylglutaryl-CoA <=> Acetyl-CoA + Acetoacetate (R01360, EC 4.1.3.4). Catalysed by hydroxymethylglutaryl-CoA lyase: GFH32_18145.
* L-Leucine <=> 4-Methyl-2-oxopentanoate. L-Leucine + H2O + NAD+ <=> 4-Methyl-2-oxopentanoate + Ammonia + NADH + H+ (R01088, EC 1.4.1.9). Catalysed by leucine dehydrogenase: GFH32_05225.
* 2-Methylbut-2-enoyl-CoA => (2S,3S)-3-Hydroxy-2-methylbutanoyl-CoA. (2S,3S)-3-Hydroxy-2-methylbutanoyl-CoA <=> 2-Methylbut-2-enoyl-CoA + H2O (R04204, EC 4.2.1.17). Catalysed by 3-hydroxyacyl-CoA dehydrogenase / enoyl-CoA hydratase / 3-hydroxybutyryl-CoA epimerase: GFH32_10895.
* (2S,3S)-3-Hydroxy-2-methylbutanoyl-CoA <=> 2-Methylacetoacetyl-CoA. (2S,3S)-3-Hydroxy-2-methylbutanoyl-CoA + NAD+ <=> 2-Methylacetoacetyl-CoA + NADH + H+ (R04203, EC 1.1.1.35). Catalysed by 3-hydroxyacyl-CoA dehydrogenase / enoyl-CoA hydratase / 3-hydroxybutyryl-CoA epimerase: GFH32_10895.
* 2-Methylacetoacetyl-CoA => Propanoyl-CoA + Acetyl-CoA. Propanoyl-CoA + Acetyl-CoA <=> CoA + 2-Methylacetoacetyl-CoA (R00927, EC 2.3.1.16). Catalysed by acetyl-CoA acyltransferase: GFH32_15810.
* Acetyl-CoA <=> Acetoacetyl-CoA. 2 Acetyl-CoA <=> CoA + Acetoacetyl-CoA (R00238, EC 2.3.1.16, 2.3.1.9). Catalysed by acetyl-CoA C-acetyltransferase: GFH32_14790; acetyl-CoA acyltransferase: GFH32_15810.
* 2-Methylprop-2-enoyl-CoA => (S)-3-Hydroxyisobutyryl-CoA. 2-Methylprop-2-enoyl-CoA + H2O <=> (S)-3-Hydroxyisobutyryl-CoA (R04224, EC 4.2.1.17). Catalysed by 3-hydroxyacyl-CoA dehydrogenase / enoyl-CoA hydratase / 3-hydroxybutyryl-CoA epimerase: GFH32_10895.
* (S)-3-Hydroxyisobutyrate <=> (S)-Methylmalonate semialdehyde. (S)-3-Hydroxyisobutyrate + NAD+ <=> (S)-Methylmalonate semialdehyde + NADH + H+ (R05066, EC 1.1.1.31). Catalysed by 3-hydroxyisobutyrate dehydrogenase: GFH32_07120.
* (S)-Methylmalonate semialdehyde => Methylmalonate. (S)-Methylmalonate semialdehyde + NAD+ + H2O <=> Methylmalonate + NADH + H+ (R03869, EC 1.2.1.3). Catalysed by aldehyde dehydrogenase (NAD+): GFH32_01150.
* 3-Methylcrotonyl-CoA <=> 3-Hydroxyisovaleryl-CoA. 3-Hydroxyisovaleryl-CoA <=> 3-Methylcrotonyl-CoA + H2O (R04137, EC 4.2.1.17). Catalysed by 3-hydroxyacyl-CoA dehydrogenase / enoyl-CoA hydratase / 3-hydroxybutyryl-CoA epimerase: GFH32_10895.
* Acetoacetate <=> Acetoacetyl-CoA. Succinyl-CoA + Acetoacetate <=> Succinate + Acetoacetyl-CoA (R00410, EC 2.8.3.5). Catalysed by 3-oxoacid CoA-transferase subunit A: GFH32_14795; 3-oxoacid CoA-transferase subunit B: GFH32_14785.
* L-Valine <=> 3-Methyl-2-oxobutanoic acid. L-Valine + 2-Oxoglutarate <=> 3-Methyl-2-oxobutanoic acid + L-Glutamate (R01214, EC 2.6.1.42). Catalysed by branched-chain amino acid aminotransferase: GFH32_02625, GFH32_08505, GFH32_14815.
* L-Valine <=> 3-Methyl-2-oxobutanoic acid. L-Valine + H2O + NAD+ <=> 3-Methyl-2-oxobutanoic acid + Ammonia + NADH + H+ (R01434, EC 1.4.1.9). Catalysed by leucine dehydrogenase: GFH32_05225.
* L-Isoleucine <=> (S)-3-Methyl-2-oxopentanoic acid. L-Isoleucine + 2-Oxoglutarate <=> (S)-3-Methyl-2-oxopentanoic acid + L-Glutamate (R02199, EC 2.6.1.42). Catalysed by branched-chain amino acid aminotransferase: GFH32_02625, GFH32_08505, GFH32_14815.
